Pathway: Autophagy - yeast - Naumovozyma castellii
KEGG pathway ncs04138
Organism: Naumovozyma castellii (Eukaryotes > Fungi > Ascomycetes > Saccharomycetes)
Genes are placed on KEGG's reference pathway by orthology. The organism may not use every step.
Class: Cellular Processes > Transport and catabolism

[Interactions and regulation (reference wiring, genes placed by orthology)]
- NCAS0B06850 activates NCAS0A01100/NCAS0B08280/NCAS0I02840.
- NCAS0A01100/NCAS0B08280/NCAS0I02840 indirectly inhibits NCAS0C04100 and NCAS0A15260 by phosphorylation.
- NCAS0A15260 activates NCAS0A13980, NCAS0C04100 and the complex of NCAS0J01800 + NCAS0A10440 + NCAS0C01260.
- NCAS0C04100 activates NCAS0A13980 and NCAS0A00850 by phosphorylation.
- NCAS0C04100 activates NCAS0I00890.
- NCAS0A00850 activates NCAS0A13980 and NCAS0A08960/NCAS0C01910/NCAS0D00540.
- NCAS0A13980 binds NCAS0J01880, NCAS0I02950 and NCAS0A10990.
- NCAS0A13980 activates NCAS0A08960/NCAS0C01910/NCAS0D00540.
- NCAS0J01880 binds NCAS0I02950.
- NCAS0I00890 binds NCAS0H00730 and NCAS0C01710.
- NCAS0C01710 binds NCAS0C02830.
- NCAS0C02830 activates 1-Phosphatidyl-D-myo-inositol by phosphorylation.
- NCAS0H00730 binds NCAS0C01710 and NCAS0C02830.
- The complex of NCAS0J01800 + NCAS0A10440 + NCAS0C01260 activates NCAS0A13980.
- NCAS0F02050 binds NCAS0G03440.
- NCAS0G03600 binds NCAS0G03440.
- The complex of NCAS0C04100 + NCAS0A08080 + NCAS0B04580/NCAS0C04120 + NCAS0H03070 activates NCAS0A08080 by phosphorylation.
- NCAS0A08080 indirectly activates NCAS0C04100.
- NCAS0C03550 group (NCAS0C03550, NCAS0A12270, NCAS0E03340, NCAS0H03410, NCAS0J01270, NCAS0D03400, NCAS0D04830) activates NCAS0A10990.
- NCAS0B04340/NCAS0F02130 inhibits the complex of NCAS0F02050 + NCAS0G03440 + NCAS0G03600.
- The complex of NCAS0F02050 + NCAS0G03440 + NCAS0G03600 activates NCAS0A06440 by phosphorylation.
- The complex of NCAS0F02050 + NCAS0G03440 + NCAS0G03600 inhibits NCAS0A15260 by phosphorylation.
- NCAS0A06440 inhibits NCAS0A06680 and NCAS0C03770.
- NCAS0A06680 inhibits NCAS0A01100/NCAS0B08280/NCAS0I02840 by phosphorylation.
- NCAS0C03770 activates NCAS0A12910/NCAS0H03080.
- NCAS0C03770 inhibits NCAS0B02930 by phosphorylation.
- NCAS0B02930 represses expression of NCAS0E02560.
- The complex of NCAS0F02520 + NCAS0A07130/NCAS0D01860 + NCAS0F02050 + NCAS0G03440 + NCAS0G03600 inhibits NCAS0F02520 by phosphorylation.
- NCAS0F02520 activates NCAS0A07130/NCAS0D01860 by phosphorylation.
- NCAS0A07130/NCAS0D01860 activates NCAS0I00160.
- The complex of NCAS0A12810 + NCAS0F02050 + NCAS0G03440 + NCAS0G03600 + NCAS0A13850/NCAS0E03680 activates NCAS0A12810 by phosphorylation.
- NCAS0A12810 activates NCAS0A13850/NCAS0E03680.
- NCAS0A13850/NCAS0E03680 indirectly inhibits NCAS0C04100 by dephosphorylation.
- NCAS0A14760 inhibits NCAS0A12810.
- The complex of NCAS0C04100 + NCAS0C02470 + NCAS0F02840/NCAS0H01650 inhibits NCAS0I00160 by phosphorylation.
- NCAS0B03200 indirectly inhibits 1-Phosphatidyl-1D-myo-inositol 3-phosphate.
- 1-Phosphatidyl-1D-myo-inositol 3-phosphate activates NCAS0A08960/NCAS0C01910/NCAS0D00540.
- NCAS0I01210 activates NCAS0C02830.
- NCAS0H00430 activates 1-Phosphatidyl-1D-myo-inositol 3-phosphate by dephosphorylation.
- NCAS0A10390 indirectly inhibits 1-Phosphatidyl-1D-myo-inositol 3-phosphate.
- NCAS0D01350 activates NCAS0H01460 and NCAS0E02560.
- NCAS0A02990 activates NCAS0H01460.
- NCAS0C01650 binds NCAS0H01460.
- NCAS0D00980 binds the complex of NCAS0C01650 + NCAS0H01460.
- The complex of NCAS0H01460 + NCAS0C01650 + NCAS0D00980 indirectly activates NCAS0E02560.
- The complex of NCAS0H01460 + NCAS0C01650 + NCAS0D00980 activates NCAS0G00990.
- NCAS0G00990 activates NCAS0E02560.
- NCAS0G01390 activates NCAS0E02560.
- NCAS0G01390 inhibits the complex of Phosphatidylethanolamine + NCAS0E02560.

[Genes]
- NCAS0B06850 (NCAS_0B06850): Ras family GTPase RAS1 [K07827]
- NCAS0A01100 (NCAS_0A01100): cAMP-dependent protein kinase catalytic subunit TPK2 [K04345; EC 2.7.11.11]
- NCAS0B08280 (NCAS_0B08280): cAMP-dependent protein kinase catalytic subunit TPK3 [K04345; EC 2.7.11.11]
- NCAS0I02840 (NCAS_0I02840): cAMP-dependent protein kinase catalytic subunit TPK1 [K04345; EC 2.7.11.11]
- NCAS0H03070 (NCAS_0H03070): serine/threonine protein kinase ELM1 [K16314; EC 2.7.11.1]
- NCAS0B04580 (NCAS_0B04580): serine/threonine protein kinase SAK1 [K21157; EC 2.7.11.1]
- NCAS0C04120 (NCAS_0C04120): serine/threonine protein kinase TOS3 [K21157; EC 2.7.11.1]
- NCAS0A08080 (NCAS_0A08080): AMP-activated serine/threonine-protein kinase catalytic subunit SNF1 [K12761; EC 2.7.11.1]
- NCAS0C04100 (NCAS_0C04100): serine/threonine protein kinase ATG1 [K08269; EC 2.7.11.1]
- NCAS0A15260 (NCAS_0A15260): serine/threonine protein kinase regulatory subunit ATG13 [K08331]
- NCAS0J01800 (NCAS_0J01800): protein kinase regulatory subunit ATG17 [K08329]
- NCAS0A10440 (NCAS_0A10440): uncharacterized protein [K21144]
- NCAS0C01260 (NCAS_0C01260): uncharacterized protein [K21143]
- NCAS0A13980 (NCAS_0A13980): autophagy protein ATG9 [K17907]
- NCAS0A00850 (NCAS_0A00850): uncharacterized protein [K17906]
- NCAS0A08960 (NCAS_0A08960): uncharacterized protein [K17908]
- NCAS0C01910 (NCAS_0C01910): uncharacterized protein [K17908]
- NCAS0D00540 (NCAS_0D00540): phosphoinositide binding protein ATG18 [K17908]
- NCAS0J01880 (NCAS_0J01880): uncharacterized protein [K17909]
- NCAS0I02950 (NCAS_0I02950): uncharacterized protein [K21141]
- NCAS0A10990 (NCAS_0A10990): autophagy protein ATG11 [K08330]
- NCAS0C03550 (NCAS_0C03550): actin-related protein 2 [K17260]
- NCAS0A12270 (NCAS_0A12270): actin-related protein 3 [K18584]
- NCAS0D03400 (NCAS_0D03400): uncharacterized protein [K05757]
- NCAS0D04830 (NCAS_0D04830): uncharacterized protein [K05758]
- NCAS0J01270 (NCAS_0J01270): uncharacterized protein [K05756]
- NCAS0H03410 (NCAS_0H03410): uncharacterized protein [K05755]
- NCAS0E03340 (NCAS_0E03340): uncharacterized protein [K05754]
- NCAS0A06440 (NCAS_0A06440): serine/threonine protein kinase SCH9 [K19800; EC 2.7.11.1]
- NCAS0A06680 (NCAS_0A06680): mitogen-activated serine/threonine-protein kinase SLT2 [K04464; EC 2.7.11.24]
- NCAS0B04340 (NCAS_0B04340): serine C-palmitoyltransferase LCB2 [K00654; EC 2.3.1.50]
- NCAS0F02130 (NCAS_0F02130): serine C-palmitoyltransferase LCB1 [K00654; EC 2.3.1.50]
- NCAS0F02050 (NCAS_0F02050): ubiquitin-binding TORC1 subunit KOG1 [K07204]
- NCAS0G03440 (NCAS_0G03440): uncharacterized protein [K07203; EC 2.7.11.1]
- NCAS0G03600 (NCAS_0G03600): TOR complex subunit LST8 [K08266]
- NCAS0A12810 (NCAS_0A12810): uncharacterized protein [K17606]
- NCAS0A13850 (NCAS_0A13850): phosphoprotein phosphatase 2A catalytic subunit PPH21 [K04382; EC 3.1.3.16]
- NCAS0E03680 (NCAS_0E03680): uncharacterized protein [K04382; EC 3.1.3.16]
- NCAS0A14760 (NCAS_0A14760): uncharacterized protein [K17607]
- NCAS0C03770 (NCAS_0C03770): protein kinase RIM15 [K12767; EC 2.7.11.36]
- NCAS0A12910 (NCAS_0A12910): stress-responsive transcriptional activator MSN2 [K09468]
- NCAS0H03080 (NCAS_0H03080): stress-responsive transcriptional activator MSN4 [K09468]
- NCAS0F02520 (NCAS_0F02520): serine/threonine-protein kinase GCN2 [K16196; EC 2.7.11.1]
- NCAS0A07130 (NCAS_0A07130): uncharacterized protein [K03237]
- NCAS0D01860 (NCAS_0D01860): translation initiation factor eIF2 subunit alpha [K03237]
- NCAS0I00160 (NCAS_0I00160): amino acid starvation-responsive transcription factor GCN4 [K09464]
- NCAS0C02470 (NCAS_0C02470): cyclin-dependent serine/threonine-protein kinase PHO85 [K06655; EC 2.7.11.22]
- NCAS0F02840 (NCAS_0F02840): uncharacterized protein [K21197]
- NCAS0H01650 (NCAS_0H01650): uncharacterized protein [K21197]
- NCAS0B02930 (NCAS_0B02930): DNA-binding transcriptional regulator UME6 [K09243]
- NCAS0E02560 (NCAS_0E02560): ubiquitin-like protein ATG8 [K08341]
- NCAS0C01710 (NCAS_0C01710): beclin 1 [K08334]
- NCAS0I00890 (NCAS_0I00890): uncharacterized protein [K08335]
- NCAS0H00730 (NCAS_0H00730): uncharacterized protein [K21145]
- NCAS0I01210 (NCAS_0I01210): ubiquitin-binding serine/threonine protein kinase VPS15 [K08333; EC 2.7.11.1]
- NCAS0C02830 (NCAS_0C02830): phosphatidylinositol 3-kinase VPS34 [K00914; EC 2.7.1.137]
- NCAS0B03200 (NCAS_0B03200): inositol polyphosphate multikinase [K00915; EC 2.7.1.140, 2.7.1.151]
- NCAS0A10390 (NCAS_0A10390): inositol polyphosphate kinase KCS1 [K07756; EC 2.7.4.21]
- NCAS0H00430 (NCAS_0H00430): phosphatidylinositol-3-phosphatase YMR1 [K18083; EC 3.1.3.64, 3.1.3.95]
- NCAS0H01460 (NCAS_0H01460): uncharacterized protein [K08336]
- NCAS0D01350 (NCAS_0D01350): uncharacterized protein [K08337]
- NCAS0A02990 (NCAS_0A02990): E2-like conjugating enzyme [K08338]
- NCAS0C01650 (NCAS_0C01650): uncharacterized protein [K08339]
- NCAS0D00980 (NCAS_0D00980): uncharacterized protein [K08340]
- NCAS0G00990 (NCAS_0G00990): uncharacterized protein [K08343]
- NCAS0G01390 (NCAS_0G01390): cysteine protease ATG4 [K08342; EC 3.4.22.-]
- NCAS0B06870 (NCAS_0B06870): SNAP receptor VAM3 [K21155]
- NCAS0E00520 (NCAS_0E00520): uncharacterized protein [K08502]
- NCAS0D04280 (NCAS_0D04280): v-SNARE protein VTI1 [K08493]
- NCAS0A02760 (NCAS_0A02760): palmitoyltransferase YKT6 [K08516]
- NCAS0I01400 (NCAS_0I01400): AAA family ATPase SEC18 [K06027; EC 3.6.4.6]
- NCAS0C00530 (NCAS_0C00530): uncharacterized protein [K15296]
- NCAS0D03260 (NCAS_0D03260): uncharacterized protein [K20195]
- NCAS0I00860 (NCAS_0I00860): uncharacterized protein [K21156]
- NCAS0C00880 (NCAS_0C00880): tethering complex subunit PEP5 [K20179]
- NCAS0C02370 (NCAS_0C02370): tethering complex subunit VPS16 [K20180]
- NCAS0C03080 (NCAS_0C03080): tethering complex subunit PEP3 [K20181]
- NCAS0J01540 (NCAS_0J01540): tethering complex ATP-binding subunit VPS33 [K20182]
- NCAS0I02540 (NCAS_0I02540): CORVET complex subunit VPS3 [K20177]
- NCAS0J01050 (NCAS_0J01050): CORVET complex membrane-binding subunit VPS8 [K20178]
- NCAS0A02610 (NCAS_0A02610): uncharacterized protein [K20183]
- NCAS0B04140 (NCAS_0B04140): uncharacterized protein [K20184]
- NCAS0H01080 (NCAS_0H01080): uncharacterized protein [K12479]
- NCAS0C01360 (NCAS_0C01360): proteinase
- NCAS0D02630 (NCAS_0D02630): uncharacterized protein [K01336; EC 3.4.21.48, 3.4.21.-]
- NCAS0F00220 (NCAS_0F00220): proteinase [K01336; EC 3.4.21.48, 3.4.21.-]
- NCAS0D04570 (NCAS_0D04570): triglyceride lipase ATG15 [K17900; EC 3.1.1.3]
- NCAS0B08900 (NCAS_0B08900): uncharacterized protein [K06902]
- NCAS0F02310 (NCAS_0F02310): uncharacterized protein [K14209]
- NCAS0G02630 (NCAS_0G02630): uncharacterized protein [K14209]
